Alternate Carbon Metabolism in Allochromatium warmingii DSM 173
Subsystem of EMBL GEMs Allochromatium warmingii DSM 173, a genome-scale metabolic model of Allochromatium warmingii DSM 173. It holds 36 reactions and 35 genes.
The model file names no subsystems; reactions are grouped by the subsystem or pathway that their identifiers have in BiGG, VMH, KEGG or MetaCyc, so a group may be only a fragment of its pathway.

1. Arabinose-5-phosphate isomerase, EC 5.3.1.13
   D-Ribulose 5-phosphate <=> D-Arabinose 5-phosphate  (cytosol)
   Genes: WP_091331352.1

2. N-acetylmuramate 6-phosphate hydrolase, EC 4.2.1.126
   N-acetylmuramate 6-phosphate + H2O => N-Acetyl-D-glucosamine 6-phosphate + D-Lactate  (cytosol)

3. L-fucose isomerase, EC 5.3.1.3
   D Arabinose <=> D-Ribulose  (cytosol)
   Genes: WP_091335289.1

4. 3,5-cyclic-nucleotide phosphodiesterase
   H2O + Cyclic diguanosine monophosphate => H+ + 5-Phosphoguanylyl(3->5)guanosine  (cytosol)
   Genes: WP_091331466.1 or WP_091331652.1 or WP_091331849.1 or WP_091331857.1 or WP_091332020.1 or WP_091332992.1 or WP_091333247.1 or WP_091333750.1 or WP_091334747.1 or WP_091334927.1

5. Cytidine hydrolase, EC 3.2.2.8
   Cytidine + H2O => Cytosine + D-Ribose  (cytosol)

6. Ribokinase, EC 2.7.1.15
   ATP + D-Ribose => ADP + H+ + Alpha-D-Ribose 5-phosphate  (cytosol)
   Genes: WP_091332501.1

7. Phosphopentomutase, EC 5.4.2, 5.4.2.2, 5.4.2.7
   Alpha-D-Ribose 1-phosphate <=> Alpha-D-Ribose 5-phosphate  (cytosol)
   Genes: WP_091333437.1 or WP_091334705.1

8. D(-)-tartrate dehydratase, EC 4.2.1.81
   D-tartrate => H2O + Oxaloacetate  (cytosol)
   Genes: WP_091332496.1

9. Fructose-1-phosphate kinase, EC 2.7.1.56
   ATP + D-Fructose 1-phosphate => ADP + D-Fructose 1,6-bisphosphate + H+  (cytosol)

10. Glycerol-3-phosphate dehydrogenase (NADP), EC 1.1.1.94
   Glycerol 3-phosphate + NADP+ <=> Dihydroxyacetone phosphate + H+ + NADPH  (cytosol)
   Genes: WP_091333758.1

11. 3-hydroxyadipyl-CoA dehydrogenase (NAD+), EC 1.1.1.35
   (3S)-3-Hydroxyadipyl-CoA + NAD+ <=> H+ + NADH + 3-Oxoadipyl-CoA  (cytosol)

12. 2-methylcitrate dehydratase, EC 4.2.1.79
   2-Methylcitrate => Cis-2-Methylaconitate + H2O  (cytosol)

13. 2-methylisocitrate dehydratase, EC 4.2.1.99
   Cis-2-Methylaconitate + H2O <=> Methylisocitrate  (cytosol)
   Genes: WP_091333221.1

14. Phenylacetate-CoA ligase, EC 6.2.1.30
   ATP + CoA + Phenylacetic acid => AMP + Phenylacetyl-CoA + Diphosphate  (cytosol)

15. Phosphoglycolate phosphatase, EC 3.1.3.18
   2-Phosphoglycolate + H2O => Glycolate + Phosphate  (cytosol)
   Genes: WP_091331327.1 or WP_091331497.1 or WP_091332342.1 or WP_091332447.1

16. Phosphoglucomutase, EC 5.4.2.5
   D-Glucose 1-phosphate <=> D-Glucose 6-phosphate  (cytosol)
   Genes: WP_091331712.1 or WP_091332447.1 or WP_091334705.1

17. Phosphomannomutase, EC 5.4.2.8
   D-Mannose 1-phosphate <=> D-Mannose 6-phosphate  (cytosol)
   Genes: WP_091334705.1

18. Mannose-6-phosphate isomerase, EC 5.3.1.8
   D-Mannose 6-phosphate <=> D-Fructose 6-phosphate  (cytosol)

19. Pyruvate synthase
   2-Oxobutanoate + CoA + Ferredoxin (oxidized form 4:2) <=> CO2 + H+ + Propanoyl-CoA + Ferredoxin (reduced form 4:2)  (cytosol)

20. Phosphate acetyltransferase, EC 2.3.1.8
   Phosphate + Propanoyl-CoA => CoA + Propanoyl phosphate  (cytosol)
   Genes: WP_091332781.1

21. Propionate kinase, EC 2.7.2.15
   ADP + Propanoyl phosphate <=> ATP + Propionate (n-C3:0)  (cytosol)
   Genes: WP_091332782.1

22. Acetate-CoA ligase (ADP-forming), EC 6.2.1.13
   ATP + CoA + Propionate (n-C3:0) => ADP + Phosphate + Propanoyl-CoA  (cytosol)
   Genes: WP_091332378.1

23. Phosphopentomutase 2 (deoxyribose), EC 5.4.2.7
   2-Deoxy-D-ribose 1-phosphate <=> 2-Deoxy-D-ribose 5-phosphate  (cytosol)

24. Deoxyribose-phosphate aldolase, EC 4.1.2.4
   2-Deoxy-D-ribose 5-phosphate => Acetaldehyde + Glyceraldehyde 3-phosphate  (cytosol)

25. Sucrose hydrolyzing enzyme, EC 3.2.1.48
   H2O + Sucrose => D-Fructose + D-Glucose  (cytosol)

26. Hexokinase (D-fructose:ATP), EC 2.7.1.4
   ATP + D-Fructose => ADP + D-Fructose 6-phosphate + H+  (cytosol)
   Genes: WP_091334716.1

27. UDPglucose 4-epimerase, EC 5.1.3.2
   UDPglucose <=> UDPgalactose  (cytosol)
   Genes: WP_091331373.1 or WP_091331832.1 or WP_091332266.1 or WP_091334948.1 or WP_091334993.1 or WP_091335098.1

28. Amylomaltase (maltotriose), EC 2.4.1.25
   Maltose + Maltotriose => D-Glucose + Maltotetraose  (cytosol)
   Genes: WP_091332625.1

29. Amylomaltase (maltotetraose), EC 2.4.1.25
   Maltose + Maltotetraose => D-Glucose + Maltopentaose  (cytosol)
   Genes: WP_091332625.1

30. Amylomaltase (maltopentaose), EC 2.4.1.25
   Maltose + Maltopentaose => D-Glucose + Maltohexaose  (cytosol)
   Genes: WP_091332625.1

31. Amylomaltase (maltohexaose), EC 2.4.1.25
   Maltose + Maltohexaose => D-Glucose + Maltoheptaose  (cytosol)
   Genes: WP_091332625.1

32. Maltooligosyltrehalose synthase (maltoheptaose)
   Maltoheptaose => Maltopentaosyltrehalose  (cytosol)

33. Maltooligosyltrehalose trehalohydrolase (maltopentaosyltrehalose)
   H2O + Maltopentaosyltrehalose => Maltopentaose + Trehalose  (cytosol)

34. Maltooligosyltrehalose synthase (maltopentaose)
   Maltopentaose => Maltotriosyltrehalose  (cytosol)

35. Maltooligosyltrehalose trehalohydrolase (maltotriosyltrehalose)
   H2O + Maltotriosyltrehalose => Maltotriose + Trehalose  (cytosol)

36. Maltose trehalose isomerase, EC 5.4.99.16
   Trehalose <=> Maltose  (cytosol)
   Genes: WP_091332374.1

Genes: WP_091331352.1, WP_091332378.1, WP_091332625.1, WP_091335289.1, WP_091331466.1, WP_091331652.1, WP_091331849.1, WP_091331857.1, WP_091332020.1, WP_091332992.1, WP_091333247.1, WP_091333750.1, WP_091334747.1, WP_091334927.1, WP_091332496.1, WP_091333758.1, WP_091334716.1, WP_091333221.1, WP_091332374.1, WP_091331327.1, WP_091331497.1, WP_091332342.1, WP_091332447.1, WP_091331712.1, WP_091334705.1, WP_091332782.1, WP_091333437.1, WP_091332781.1, WP_091332501.1, WP_091331373.1, WP_091331832.1, WP_091332266.1, WP_091334948.1, WP_091334993.1, WP_091335098.1